Organism: Daejeonella lutea. Proteins placed by automatic annotation (unreviewed entries).

Sub-pathway: D-glyceraldehyde 3-phosphate and glycerone phosphate from D-glucose
Step 2 of 4: glucose-6-phosphate isomerase (EC 5.3.1.9). Genes: pgi (SAMN05661099_2115, A0A1T5D1Z7)
  alpha-D-glucose 6-phosphate = beta-D-fructose 6-phosphate [RHEA:11816]
Step 3 of 4: 6-phosphofructokinase (EC 2.7.1.11). Genes: pfkA (SAMN05661099_2474, A0A1T5DNI7), pfkA (SAMN05661099_3312, A0A1T5EZ74)
  beta-D-fructose 6-phosphate + ATP = beta-D-fructose 1,6-bisphosphate + ADP + H(+) [RHEA:16109]
Step 4 of 4: fructose-bisphosphate aldolase (EC 4.1.2.13). Genes: SAMN05661099_1077 (A0A1T5AWU5)
  beta-D-fructose 1,6-bisphosphate = D-glyceraldehyde 3-phosphate + dihydroxyacetone phosphate [RHEA:14729]

Sub-pathway: D-glyceraldehyde 3-phosphate from glycerone phosphate
Step 1 of 1: triose-phosphate isomerase (EC 5.3.1.1). Genes: tpiA (SAMN05661099_1393, A0A1T5B8H2)
  D-glyceraldehyde 3-phosphate = dihydroxyacetone phosphate [RHEA:18585]

Sub-pathway: pyruvate from D-glyceraldehyde 3-phosphate
Step 2 of 5: phosphoglycerate kinase (EC 2.7.2.3). Genes: pgk (SAMN05661099_3360, A0A1T5F0K5)
  (2R)-3-phosphoglycerate + ATP = (2R)-3-phospho-glyceroyl phosphate + ADP [RHEA:14801]
Step 3 of 5: phosphoglycerate mutase (2,3-diphosphoglycerate-dependent) (EC 5.4.2.11); phosphoglycerate mutase (2,3-diphosphoglycerate-independent) (EC 5.4.2.12). Genes: gpmI (SAMN05661099_0226, A0A1T5A1W1)
  (2R)-2-phosphoglycerate = (2R)-3-phosphoglycerate [RHEA:15901]
Step 4 of 5: phosphopyruvate hydratase (EC 4.2.1.11). Genes: eno (SAMN05661099_1718, A0A1T5BXN5)
  (2R)-2-phosphoglycerate = phosphoenolpyruvate + H2O [RHEA:10164]
Step 5 of 5: pyruvate kinase (EC 2.7.1.40). Genes: SAMN05661099_2240 (A0A1T5D9Z5)
  pyruvate + ATP = phosphoenolpyruvate + ADP + H(+) [RHEA:18157]

Pathway: glycolysis (carbohydrate degradation) in Daejeonella lutea.
